Selenocysteinyl-tRNA(Sec) biosynthesis in Floricoccus tropicus

Class: Aminoacyl-tRNA biosynthesis. Proteins placed by automatic annotation (unreviewed entries).

Sub-pathway: L-seryl-tRNA(Sec) from L-serine and tRNA(Sec)
Step 1 of 1: serine--tRNA ligase (EC 6.1.1.11). Genes: serS (BG261_09860, A0A1E8GNU5)
  tRNA(Ser) + L-serine + ATP = L-seryl-tRNA(Ser) + AMP + diphosphate + H(+) [RHEA:12292]
  tRNA(Sec) + L-serine + ATP = L-seryl-tRNA(Sec) + AMP + diphosphate + H(+) [RHEA:42580]
